Pathway: Sulfur metabolism - Bacillus velezensis YAU B9601-Y2
KEGG pathway bqy00920
Organism: Bacillus velezensis YAU B9601-Y2 (Prokaryotes > Bacteria > Bacilli > Bacillus)
The steps and any description are KEGG's general ones. This genome's genes are matched to them by orthology.
Class: Metabolism > Energy metabolism

Sulfur is an essential element for life and the metabolism of organic sulfur compounds plays an important role in the global sulfur cycle. Sulfur occurs in various oxidation states ranging from +6 in sulfate to -2 in sulfide (H2S). Sulfate reduction can occur in both an energy consuming assimilatory pathway and an energy producing dissimilatory pathway. The assimilatory pathway, which is found in a wide range of organisms, produces reduced sulfur compounds for the biosynthesis of S-containing amino acids and does not lead to direct excretion of sulfide. In the dissimilatory pathway, which is restricted to obligatory anaerobic bacterial and archaeal lineages, sulfate (or sulfur) is the terminal electron acceptor of the respiratory chain producing large quantities of inorganic sulfide. Both pathways start from the activation of sulfate by reaction with ATP to form adenylyl sulfate (APS). In the assimilatory pathway APS is converted to 3'-phosphoadenylyl sulfate (PAPS) and then reduced to sulfite, and sulfite is further reduced to sulfide by the assimilatory sulfite reductase. In the dissimilatory pathway APS is directly reduced to sulfite, and sulfite is further reduced to sulfide by the dissimilatory sulfite reductase. The capacity for oxidation of sulfur is quite widespread among bacteria and archaea, comprising phototrophs and chemolithoautotrophs. The SOX (sulfur-oxidation) system is a well-known sulfur oxidation pathway and is found in both photosynthetic and non-photosynthetic sulfur-oxidizing bacteria. Green sulfur bacteria and purple sulfur bacteria carry out anoxygenic photosynthesis with reduced sulfur compounds such as sulfide and elemental sulfur, as well as thiosulfate (in some species with the SOX system), as the electron donor for photoautotrophic growth. In some chemolithoautotrophic sulfur oxidizers (such as Thiobacillus denitrificans), it has been suggested that dissimilatory sulfur reduction enzymes operate in the reverse direction, forming a sulfur oxidation pathway from sulfite to APS and then to sulfate.

## Assimilatory sulfate reduction, sulfate => H2S (module M00176, complete in this genome)
1. Sulfate <=> Adenylyl sulfate. ATP + Sulfate <=> Diphosphate + Adenylyl sulfate (R00529, EC 2.7.7.4). Catalysed by sulfate adenylyltransferase: sat (MUS_1709).
2. Adenylyl sulfate => 3'-Phosphoadenylyl sulfate. ATP + Adenylyl sulfate <=> ADP + 3'-Phosphoadenylyl sulfate (R00509, EC 2.7.1.25). Catalysed by adenylylsulfate kinase: cysC (MUS_1710).
3. 3'-Phosphoadenylyl sulfate => Sulfite. Thioredoxin + 3'-Phosphoadenylyl sulfate <=> Thioredoxin disulfide + Sulfite + Adenosine 3',5'-bisphosphate (R02021, EC 1.8.4.8). Catalysed by phosphoadenosine phosphosulfate reductase: cysH (MUS_1707).
4. Sulfite <=> Hydrogen sulfide. Hydrogen sulfide + 3 NADP+ + 3 H2O <=> Sulfite + 3 NADPH + 3 H+ (R00858, EC 1.8.1.2). Catalysed by sulfite reductase (NADPH) flavoprotein alpha-component: yvgR (MUS_3659); sulfite reductase (NADPH) hemoprotein beta-component: yvgQ (MUS_3658).

## Cysteine biosynthesis, serine => cysteine (module M00021, complete in this genome)
1. L-Serine => O-Acetyl-L-serine. L-Serine + Acetyl-CoA <=> O-Acetyl-L-serine + CoA (R00586, EC 2.3.1.30). Catalysed by serine O-acetyltransferase: cysE (MUS_0104).
2. O-Acetyl-L-serine + Hydrogen sulfide => L-Cysteine. O-Acetyl-L-serine + Hydrogen sulfide <=> L-Cysteine + Acetate (R00897, EC 2.5.1.47). Catalysed by cysteine synthase: cysK (MUS_0081), ytkP (MUS_3289).

## Further reactions
3'-Phosphoadenylyl sulfate => Adenylyl sulfate. 3'-Phosphoadenylyl sulfate + H2O <=> Adenylyl sulfate + Orthophosphate (R00508, EC 3.1.3.7). Catalysed by bifunctional oligoribonuclease and PAP phosphatase NrnA: MUS_3208.
O-Succinyl-L-homoserine + Hydrogen sulfide => Succinate + L-Homocysteine. O-Succinyl-L-homoserine + Hydrogen sulfide <=> L-Homocysteine + Succinate (R01288, EC 2.5.1.48). Catalysed by cystathionine gamma-synthase: yjcI (MUS_1237).
L-Homoserine => O-Succinyl-L-homoserine. Succinyl-CoA + L-Homoserine <=> CoA + O-Succinyl-L-homoserine (R01777, EC 2.3.1.46). Catalysed by homoserine O-succinyltransferase/O-acetyltransferase: metA (MUS_2367).
Alkanesulfonate => Sulfite. Alkanesulfonate + Reduced FMN + Oxygen <=> Aldehyde + FMN + Sulfite + H2O (R07210, EC 1.14.14.5). Catalysed by alkanesulfonate monooxygenase: ssuD (MUS_0917).
Methanesulfonic acid => Sulfite. Methanesulfonic acid + Reduced FMN + Oxygen <=> FMN + Sulfite + H2O + Formaldehyde (R10206, EC 1.14.14.34, 1.14.14.5). Catalysed by alkanesulfonate monooxygenase: ssuD.

## Other genes on the map
ssuA (MUS_0915): aliphatic sulfonate ABC transporter (binding lipoprotein) [K15553]
ssuC (MUS_0916): aliphatic sulfonate ABC transporter (permease) [K15554]
ssuB (MUS_0914): aliphatic sulfonate ABC transporter (binding protein) [K15555; EC 7.6.2.14]

## Modules complete in this genome
Cysteine biosynthesis, serine => cysteine (M00021)
Assimilatory sulfate reduction, sulfate => H2S (M00176)
